Organism: Paracoccus homiensis. Proteins placed by automatic annotation (unreviewed entries).

Sub-pathway: (S)-dihydroorotate from bicarbonate
Step 1 of 3: carbamoyl-phosphate synthase (glutamine-hydrolyzing) (EC 6.3.5.5); glutaminase (EC 3.5.1.2). Genes: carA (SAMN04489858_10886, A0A1I0GE24)
  hydrogencarbonate + L-glutamine + 2 ATP + H2O = carbamoyl phosphate + L-glutamate + 2 ADP + phosphate + 2 H(+) [RHEA:18633]
  L-glutamine + H2O = L-glutamate + NH4(+) [RHEA:15889]
Step 1 of 3: carbamoyl-phosphate synthase (glutamine-hydrolyzing) (EC 6.3.5.5); carbamoyl-phosphate synthase (ammonia) (EC 6.3.4.16). Genes: carB (SAMN04489858_101390, A0A1H9Z451)
  hydrogencarbonate + L-glutamine + 2 ATP + H2O = carbamoyl phosphate + L-glutamate + 2 ADP + phosphate + 2 H(+) [RHEA:18633]
  hydrogencarbonate + NH4(+) + 2 ATP = carbamoyl phosphate + 2 ADP + phosphate + 2 H(+) [RHEA:18029]
Step 2 of 3: aspartate carbamoyltransferase (EC 2.1.3.2). Genes: pyrB (SAMN04489858_102141, A0A1I0A7Z2)
  carbamoyl phosphate + L-aspartate = N-carbamoyl-L-aspartate + phosphate + H(+) [RHEA:20013]
Step 3 of 3: dihydroorotase (EC 3.5.2.3). Genes: pyrC (SAMN04489858_103141, A0A1I0C1Q6)
  (S)-dihydroorotate + H2O = N-carbamoyl-L-aspartate + H(+) [RHEA:24296]

Sub-pathway: orotate from (S)-dihydroorotate (quinone route)
Step 1 of 1: dihydroorotate dehydrogenase (quinone) (EC 1.3.5.2). Genes: pyrD (SAMN04489858_103267, A0A1I0CD39)
  (S)-dihydroorotate + a quinone = orotate + a quinol [RHEA:30187]

Sub-pathway: UMP from orotate
Step 1 of 2: orotate phosphoribosyltransferase (EC 2.4.2.10). Genes: pyrE (SAMN04489858_103140, A0A1I0C1P6)
  orotidine 5'-phosphate + diphosphate = orotate + 5-phospho-alpha-D-ribose 1-diphosphate [RHEA:10380]
Step 2 of 2: orotidine-5'-phosphate decarboxylase (EC 4.1.1.23). Genes: pyrF (SAMN04489858_108139, A0A1I0GHA4)
  orotidine 5'-phosphate + H(+) = UMP + CO2 [RHEA:11596]

Pathway: UMP biosynthesis via de novo pathway (pyrimidine metabolism) in Paracoccus homiensis.
